MapMan bin: Amino acid metabolism > degradation > lysine > D-2-hydroxyglutarate synthase
Species: Spirodela polyrhiza
Database: MapMan bin assignment (PLAZA 5.0)
Identifier: 4.2.4.3
Parent bin: Amino acid metabolism > degradation > lysine

Genes assigned to this bin (2):
- Spipo21G0018500
- Spipo21G0018600
